superpathway of geranylgeranyldiphosphate biosynthesis I (via mevalonate)

Organism: Physcomitrella patens
Source: MossCyc enzyme list, placed on PMN pathways by enzyme name (computationally predicted pathway/genome database)

Identifier: PWY-5910
Synonyms: GGPP biosynthesis
Pathway class: Diterpenoid Biosynthesis; Geranylgeranyl Diphosphate Biosynthesis
Sub-pathways: geranylgeranyl diphosphate biosynthesis; trans, trans-farnesyl diphosphate biosynthesis; mevalonate pathway I
Linked pathways: geranylgeranyl diphosphate -> geranylgeranyl diphosphate + a protein that ends with a CaaL sequence => a geranylgeranylated protein that ends with a CaaL sequence + diphosphate -> geranylgeranyl diphosphate + a protein that ends with a CaaL sequence => a geranylgeranylated protein that ends with a CaaL sequence + diphosphate
Evidence in the reference record: computational

Summary (from the reference record of this pathway):
Geranylgeranyl diphosphate (also known as geranylgeranyl pyrophosphate, or GGPP) is a crucial compound involved in the biosynthesis of a number of classes of metabolites and geranylgeranyl diphosphate is also used in posttranslational modifications of proteins (geranylgeranylation) which is important for membrane adhesion as well as the function of some proteins [PMID 11500541, 16183844]. In Arabidopsis, GGPP can be made in the cytosol, via mevalonate (depicted in this pathway), or in the plastid, via MEP, (shown in superpathway of geranylgeranyl diphosphate biosynthesis II (via MEP)). The GGPP made in these different locations has different fates. In plants, cytosolic GGPP is mainly used in the geranylgeranylation of proteins [PMID 12427975]. The GGPP synthesized in the plastids is an intermediate in the biosynthesis of essentail compounds such as chlorophylls, carotenoids, tocopherols, plastoquinones, and gibberellins [PMID 12427975], as well as a variety of secondary metabolites. GGPP may be synthesized from (2E,6E)-farnesyl diphosphate either by dedicated enzymes, such as the farnesyltranstransferase of Saccharomyces cerevisiae S288C, or by the action of polyprenyl transferases such as the solanesyl diphosphate synthase from Rhodobacter capsulatus or octaprenyl diphosphate synthase from Escherichia coli K12. It should be noted that the building blocks for (2E,6E)-farnesyl diphosphate are synthesized in different organisms by different pathways. While most eukaryotes and some bacteria use the mevalonate pathway I, most bacteria, as well as green algae utilize the methylerythritol phosphate pathway I (as described in the two superpathways superpathway of geranylgeranyldiphosphate biosynthesis I (via mevalonate) and superpathway of geranylgeranyl diphosphate biosynthesis II (via MEP)).

Reaction steps:
[trans, trans-farnesyl diphosphate biosynthesis]
1. prenyl diphosphate <=> 3-methylbut-3-en-1-yl diphosphate (EC 5.3.3.2; IPPISOM-RXN)
   enzyme: isopentenyl-diphosphate Delta-isomerase, encoded by Pp3c1_33430
2. prenyl diphosphate + 3-methylbut-3-en-1-yl diphosphate => geranyl diphosphate + diphosphate (EC 2.5.1.1; GPPSYN-RXN)
   enzyme: geranyl diphosphate synthase, encoded by Pp3c8_7380, Pp3c3_31610
3. geranyl diphosphate + 3-methylbut-3-en-1-yl diphosphate => (2E,6E)-farnesyl diphosphate + diphosphate (EC 2.5.1.10; FPPSYN-RXN)
   enzyme: farnesyl diphosphate synthase, encoded by Pp3c24_18700
   follows step 1
[geranylgeranyl diphosphate biosynthesis]
4. (2E,6E)-farnesyl diphosphate + 3-methylbut-3-en-1-yl diphosphate => geranylgeranyl diphosphate + diphosphate (EC 2.5.1.29; FARNESYLTRANSTRANSFERASE-RXN)
   enzyme: geranylgeranyl diphosphate synthase, encoded by Pp3c21_14800, Pp3c18_14700, Pp3c16_16550
[mevalonate pathway I]
5. 2 acetyl-CoA <=> acetoacetyl-CoA + coenzyme A (EC 2.3.1.16, 2.3.1.9; ACETYL-COA-ACETYLTRANSFER-RXN)
   enzyme: acetyl-CoA acetyltransferase, encoded by Pp3s30_770, Pp3c1_4530, Pp3c4_2260, Pp3c7_23680, Pp3c6_4380
6. acetoacetyl-CoA + H2O + acetyl-CoA => H+ + coenzyme A + (S)-3-hydroxy-3-methylglutaryl-CoA (EC 2.3.3.10; HYDROXYMETHYLGLUTARYL-COA-SYNTHASE-RXN)
   enzyme: hydroxymethyl glutaryl-CoA synthase, encoded by Pp3c5_26660, Pp3c6_5280
7. 2 H+ + 2 NADPH + (S)-3-hydroxy-3-methylglutaryl-CoA <=> 2 NADP+ + coenzyme A + (R)-mevalonate (EC 1.1.1.34; 1.1.1.34-RXN)
   enzyme: hydroxymethylglutaryl-CoA reductase, encoded by Pp3c6_10110, Pp3c11_8620, Pp3c2_37900, Pp3c1_10000
8. (R)-mevalonate + ATP <=> H+ + (R)-5-phosphomevalonate + ADP (EC 2.7.1.36; MEVALONATE-KINASE-RXN)
   enzyme: mevalonate kinase, encoded by Pp3c22_490
9. (R)-5-phosphomevalonate + ATP <=> (R)-mevalonate diphosphate + ADP (EC 2.7.4.2; PHOSPHOMEVALONATE-KINASE-RXN)
   enzyme: phosphomevalonate kinase, encoded by Pp3c6_2460
10. (R)-mevalonate diphosphate + ATP => phosphate + CO2 + 3-methylbut-3-en-1-yl diphosphate + ADP (EC 4.1.1.33; DIPHOSPHOMEVALONTE-DECARBOXYLASE-RXN)
   enzyme: diphosphomevalonate decarboxylase, encoded by Pp3c6_12700, Pp3c5_15100

Genes (22): Pp3c1_33430, Pp3c8_7380, Pp3c3_31610, Pp3c24_18700, Pp3c21_14800, Pp3c18_14700, Pp3c16_16550, Pp3s30_770, Pp3c1_4530, Pp3c4_2260, Pp3c7_23680, Pp3c6_4380, Pp3c5_26660, Pp3c6_5280, Pp3c6_10110, Pp3c11_8620, Pp3c2_37900, Pp3c1_10000, Pp3c22_490, Pp3c6_2460, Pp3c6_12700, Pp3c5_15100
